Pathway: Vitamin B6 metabolism - Aequorivita marisscotiae
KEGG pathway aequ00750
Organism: Aequorivita marisscotiae (Prokaryotes > Bacteria > Bacteroidota > Aequorivita)
The steps and any description are KEGG's general ones. This genome's genes are matched to them by orthology.
Only part of this genome's gene assignments is listed here.
Class: Metabolism > Metabolism of cofactors and vitamins

Reactions
  2-Oxo-3-hydroxy-4-phosphobutanoate <=> O-Phospho-4-hydroxy-L-threonine. O-Phospho-4-hydroxy-L-threonine + 2-Oxoglutarate <=> 2-Oxo-3-hydroxy-4-phosphobutanoate + L-Glutamate (R05085, EC 2.6.1.52). Catalysed by phosphoserine aminotransferase: serC (QCQ61_13670).
  Pyridoxine phosphate => Pyridoxal phosphate. Pyridoxine phosphate + Oxygen <=> Hydrogen peroxide + Pyridoxal phosphate (R00278, EC 1.4.3.5). Catalysed by pyridoxamine 5'-phosphate oxidase: pdxH (QCQ61_11720).
  Pyridoxine <=> Pyridoxal. Pyridoxine + Oxygen <=> Pyridoxal + Hydrogen peroxide (R01711, EC 1.4.3.5). Catalysed by pyridoxamine 5'-phosphate oxidase: pdxH.
  Pyridoxamine phosphate => Pyridoxal phosphate. Pyridoxamine phosphate + H2O + Oxygen <=> Pyridoxal phosphate + Ammonia + Hydrogen peroxide (R00277, EC 1.4.3.5). Catalysed by pyridoxamine 5'-phosphate oxidase: pdxH.
  Pyridoxamine <=> Pyridoxal. Pyridoxamine + H2O + Oxygen <=> Pyridoxal + Ammonia + Hydrogen peroxide (R01710, EC 1.4.3.5). Catalysed by pyridoxamine 5'-phosphate oxidase: pdxH.
